A KEGG organism pathway
Organism: Gemmatimonas aurantiaca (Prokaryotes > Bacteria > Gemmatimonadota > Gemmatimonas)
Projected from a reference pathway through KEGG orthologs, so not all of it need apply to this organism.

Reaction sequence 1 (genes listed for only part of it)
1) Phenylacetic acid => Phenylacetyl-CoA. Reaction R02539. No gene is listed for this step.
2) Phenylacetyl-CoA => 2-(1,2-Epoxy-1,2-dihydrophenyl)acetyl-CoA. Phenylacetyl-CoA + Oxygen + NADPH + H+ <=> 2-(1,2-Epoxy-1,2-dihydrophenyl)acetyl-CoA + H2O + NADP+ (R09838, EC 1.14.13.149). Catalysed by ring-1,2-phenylacetyl-CoA epoxidase subunit PaaA: paaA (GAU_0263); ring-1,2-phenylacetyl-CoA epoxidase subunit PaaB: paaB (GAU_0264); ring-1,2-phenylacetyl-CoA epoxidase subunit PaaC: paaC (GAU_0265); ring-1,2-phenylacetyl-CoA epoxidase subunit PaaD: paaD (GAU_0266); ring-1,2-phenylacetyl-CoA epoxidase subunit PaaE: paaE (GAU_0267).
3) 2-(1,2-Epoxy-1,2-dihydrophenyl)acetyl-CoA <=> 2-Oxepin-2(3H)-ylideneacetyl-CoA (R09837, EC 5.3.3.18). Catalysed by 2-(1,2-epoxy-1,2-dihydrophenyl)acetyl-CoA isomerase: paaG (GAU_1057).
4) 2-Oxepin-2(3H)-ylideneacetyl-CoA => 3-Oxo-5,6-dehydrosuberyl-CoA semialdehyde. 2-Oxepin-2(3H)-ylideneacetyl-CoA + H2O <=> 3-Oxo-5,6-dehydrosuberyl-CoA semialdehyde (R09836, EC 3.3.2.12). Catalysed by oxepin-CoA hydrolase / 3-oxo-5,6-dehydrosuberyl-CoA semialdehyde dehydrogenase: paaZ (GAU_1062).
5) 3-Oxo-5,6-dehydrosuberyl-CoA semialdehyde => 3-Oxo-5,6-dehydrosuberyl-CoA. 3-Oxo-5,6-dehydrosuberyl-CoA semialdehyde + NADP+ + H2O <=> 3-Oxo-5,6-dehydrosuberyl-CoA + NADPH + H+ (R09820, EC 1.2.1.91). Catalysed by oxepin-CoA hydrolase / 3-oxo-5,6-dehydrosuberyl-CoA semialdehyde dehydrogenase: paaZ.
6) 3-Oxo-5,6-dehydrosuberyl-CoA => 5-Carboxy-2-pentenoyl-CoA. 3-Oxo-5,6-dehydrosuberyl-CoA + CoA <=> 5-Carboxy-2-pentenoyl-CoA + Acetyl-CoA (R09839, EC 2.3.1.223). Catalysed by 2-(1,2-epoxy-1,2-dihydrophenyl)acetyl-CoA isomerase: paaG.
7) 5-Carboxy-2-pentenoyl-CoA => (3S)-3-Hydroxyadipyl-CoA. Reaction R06942. No gene is listed for this step.
8) (3S)-3-Hydroxyadipyl-CoA => 3-Oxoadipyl-CoA. (3S)-3-Hydroxyadipyl-CoA + NAD+ <=> 3-Oxoadipyl-CoA + NADH + H+ (R06941, EC 1.1.1.157). Catalysed by 3-hydroxybutyryl-CoA dehydrogenase: GAU_1291, paaH (GAU_1058).
9) 3-Oxoadipyl-CoA => Succinyl-CoA. Reaction R00829. No gene is listed for this step.

Further reactions
* trans-Cinnamate => cis-3-(3-Carboxyethenyl)-3,5-cyclohexadiene-1,2-diol. trans-Cinnamate + Oxygen + NADH + H+ <=> cis-3-(3-Carboxyethenyl)-3,5-cyclohexadiene-1,2-diol + NAD+ (R06783, EC 1.14.12.19). Catalysed by 3-phenylpropionate/trans-cinnamate dioxygenase ferredoxin component: GAU_3031.
* Phenylpropanoate => cis-3-(Carboxy-ethyl)-3,5-cyclo-hexadiene-1,2-diol. Phenylpropanoate + Oxygen + NADH + H+ <=> cis-3-(Carboxy-ethyl)-3,5-cyclo-hexadiene-1,2-diol + NAD+ (R06782, EC 1.14.12.19). Catalysed by 3-phenylpropionate/trans-cinnamate dioxygenase ferredoxin component: GAU_3031.
* Phenylacetyl-CoA => Phenylacetic acid. Phenylacetyl-CoA + H2O <=> Phenylacetic acid + CoA (R09840, EC 3.1.2.-). Catalysed by acyl-CoA thioesterase: paaI (GAU_1059).
* Phenylpyruvate <=> L-Phenylalanine. L-Phenylalanine + 2-Oxoglutarate <=> Phenylpyruvate + L-Glutamate (R00694, EC 2.6.1.1, 2.6.1.57, 2.6.1.9). Catalysed by aspartate aminotransferase: aspC (GAU_0770); histidinol-phosphate aminotransferase: GAU_3800; aromatic-amino-acid transaminase: GAU_0051.
* Phenylpyruvate => 2-Hydroxyphenylacetate. Phenylpyruvate + Oxygen <=> 2-Hydroxyphenylacetate + CO2 (R01372, EC 1.13.11.27). Catalysed by 4-hydroxyphenylpyruvate dioxygenase: GAU_2123.
* D-Phenylalanine <=> Phenylpyruvate. D-Phenylalanine + 2-Oxoglutarate <=> Phenylpyruvate + D-Glutamate (R01582, EC 2.6.1.21). Catalysed by D-alanine transaminase: GAU_2719.
* 2-Phenylacetamide => Phenylacetic acid. 2-Phenylacetamide + H2O <=> Phenylacetic acid + Ammonia (R02540, EC 3.5.1.4). Catalysed by amidase: GAU_0235, GAU_1039, GAU_2302, GAU_2554.
* L-Phenylalanine => 2-Phenylacetamide. L-Phenylalanine + Oxygen <=> 2-Phenylacetamide + CO2 (R00698, EC 1.11.1.21). Catalysed by catalase-peroxidase: GAU_3319.
* L-Phenylalanine => Phenethylamine. L-Phenylalanine <=> Phenethylamine + CO2 (R00699, EC 4.1.1.28). Catalysed by aromatic-L-amino-acid/L-tryptophan decarboxylase: GAU_3087, GAU_1957.

The pathway described above: Phenylalanine metabolism - Gemmatimonas aurantiaca
KEGG pathway gau00360
Class: Metabolism > Amino acid metabolism
